One subsystem of EMBL GEMs Rhizobium larrymoorei ATCC 51759, a genome-scale metabolic model of Rhizobium larrymoorei ATCC 51759: 46 reactions and 41 genes.
The model file names no subsystems; reactions are grouped by the subsystem or pathway that their identifiers have in BiGG, VMH, KEGG or MetaCyc, so a group may be only a fragment of its pathway.

1. Calcium (Ca+2) transport out via proton antiport (periplasm)
   Calcium [cytosol] + H+ [periplasm] => H+ [cytosol] + Calcium [periplasm]
   Genes: WP_027674278.1

2. Chloride transport out via proton antiport (2:1) (periplasm)
   H+ [cytosol] + 2 Chloride [periplasm] => 2 Chloride [cytosol] + H+ [periplasm]
   Genes: WP_027675645.1

3. FMNH2-dependent monooxygenase, EC 1.14.14.5
   Reduced FMN + Isethionic acid + O2 => FMN + Glycolaldehyde + H+ + H2O + Sulfite  (cytosol)
   Genes: WP_051441342.1

4. FMNH2-dependent monooxygenase (methanesulfonate), EC 1.14.14.5
   Reduced FMN + Methanesulfonate + O2 => Formaldehyde + FMN + H+ + H2O + Sulfite  (cytosol)
   Genes: WP_051441342.1

5. FMNH2-dependent monooxygenase (ethanesulfonate)
   Ethanesulfonate + Reduced FMN + O2 => Acetaldehyde + FMN + H+ + H2O + Sulfite  (cytosol)
   Genes: WP_051441342.1

6. FMNH2-dependent monooxygenase (butanesulfonate), EC 1.14.14.5
   Butanesulfonate + Reduced FMN + O2 => Butanal + FMN + H+ + H2O + Sulfite  (cytosol)
   Genes: WP_051441342.1

7. FMNH2-dependent monooxygenase (sulfoacetate)
   Reduced FMN + O2 + Sulfoacetate => FMN + Glyoxylate + H+ + H2O + Sulfite  (cytosol)
   Genes: WP_051441342.1

8. Iron (III) transport via ABC system (periplasm to cytoplasm), EC 3.6.3.30
   ATP [cytosol] + H2O [cytosol] + Fe3+ [periplasm] => ADP [cytosol] + Fe3+ [cytosol] + H+ [cytosol] + Phosphate [cytosol]
   Genes: (WP_027675984.1 and WP_027675985.1 and WP_084631454.1) or (WP_027675984.1 and WP_051441212.1 and WP_084631454.1)

9. Fe-enterobactin transport via ABC system (periplasm), EC 3.6.3.34
   ATP [cytosol] + H2O [cytosol] + Fe-enterobactin [periplasm] => ADP [cytosol] + Fe-enterobactin [cytosol] + H+ [cytosol] + Phosphate [cytosol]

10. Fe-enterobactin reduction (Fe(III)-unloading)
   FADH2 + 2 Fe-enterobactin => 2 Enterochelin + FAD + 2 Fe2+ + 2 H+  (cytosol)

11. Iron (Fe+2) transport out via proton antiport (periplasm)
   Fe2+ [cytosol] + H+ [periplasm] => H+ [cytosol] + Fe2+ [periplasm]
   Genes: WP_027677316.1

12. Iron (II) transport via ABC system (periplasm)
   ATP [cytosol] + H2O [cytosol] + Fe2+ [periplasm] => ADP [cytosol] + Fe2+ [cytosol] + H+ [cytosol] + Phosphate [cytosol]
   Genes: WP_027674718.1

13. Enterochelin transport (secretion periplasm)
   Enterochelin [periplasm] + H+ [periplasm] => H+ [cytosol] + Enterochelin [extracellular space]

14. Mercury (Hg+2) ABC transporter (periplasm)
   ATP [cytosol] + H2O [cytosol] + Hg2+ [cytosol] => ADP [cytosol] + H+ [cytosol] + Phosphate [cytosol] + Hg2+ [periplasm]
   Genes: WP_027675106.1

15. Mercury (Hg+2) transport out via proton antiport (periplasm)
   Hg2+ [cytosol] + H+ [periplasm] => H+ [cytosol] + Hg2+ [periplasm]
   Genes: WP_027677316.1

16. Magnesium (+2) transport in via diffusion
   Magnesium [periplasm] => Magnesium [cytosol]
   Genes: WP_027673919.1

17. Magnesium (Mg+2) ABC transporter (ubtake, periplasm), EC 3.6.3.2
   ATP [cytosol] + H2O [cytosol] + Magnesium [periplasm] => ADP [cytosol] + H+ [cytosol] + Magnesium [cytosol] + Phosphate [cytosol]
   Genes: WP_027675437.1 or WP_027676165.1

18. Molybdate transport via ABC system (periplasm), EC 3.6.3.29
   ATP [cytosol] + H2O [cytosol] + Molybdate [periplasm] => ADP [cytosol] + H+ [cytosol] + Molybdate [cytosol] + Phosphate [cytosol]
   Genes: (WP_027676740.1 and WP_027676741.1 and WP_037171600.1) or (WP_027675656.1 and WP_027675657.1 and WP_027675658.1 and WP_027675659.1)

19. Sodium proton antiporter (H:NA is 2) (periplasm)
   Sodium [cytosol] + 2 H+ [periplasm] => 2 H+ [cytosol] + Sodium [periplasm]
   Genes: WP_051441437.1

20. Sodium transport out via proton antiport (cytoplasm to periplasm)
   Sodium [cytosol] + H+ [periplasm] => H+ [cytosol] + Sodium [periplasm]
   Genes: WP_027674278.1 or WP_027676791.1 or WP_027677262.1

21. Ammonia reversible transport (periplasm)
   Ammonium [periplasm] <=> Ammonium [cytosol]
   Genes: WP_037170646.1 (can also be spontaneous)

22. Phosphate reversible transport via symport (periplasm)
   H+ [periplasm] + Phosphate [periplasm] <=> H+ [cytosol] + Phosphate [cytosol]
   Genes: WP_027674914.1

23. Salmochelin S4 Fe III transport via ABC system periplasm
   ATP [cytosol] + H2O [cytosol] + Salmochelin-S4-Fe-III [periplasm] => ADP [cytosol] + H+ [cytosol] + Phosphate [cytosol] + Salmochelin-S4-Fe-III [cytosol]

24. Salmochelin S4 Fe III reduction Fe III unloading
   FADH2 + 2 Salmochelin-S4-Fe-III => FAD + 2 Fe2+ + 2 H+ + 2 Salmochelin-S4  (cytosol)

25. Salmochelin S4 transport secretion periplasm
   H+ [periplasm] + Salmochelin-S4 [periplasm] => H+ [cytosol] + Salmochelin-S4 [extracellular space]

26. Sulfate transport via ABC system (periplasm), EC 3.6.3.25
   ATP [cytosol] + H2O [cytosol] + Sulfate [periplasm] => ADP [cytosol] + H+ [cytosol] + Phosphate [cytosol] + Sulfate [cytosol]
   Genes: (WP_027676740.1 and WP_027676741.1 and WP_037171600.1) or (WP_027675656.1 and WP_027675657.1 and WP_027675658.1 and WP_027675659.1)

27. Thiosulfate transport via ABC system (periplasm), EC 3.6.3.25
   ATP [cytosol] + H2O [cytosol] + Thiosulfate [periplasm] => ADP [cytosol] + H+ [cytosol] + Phosphate [cytosol] + Thiosulfate [cytosol]
   Genes: WP_027675656.1 and WP_027675657.1 and WP_027675658.1 and WP_027675659.1

28. Cadmium (Cd+2) ABC transporter (periplasm), EC 3.6.3.46
   ATP [cytosol] + Cadmium [cytosol] + H2O [cytosol] => ADP [cytosol] + H+ [cytosol] + Phosphate [cytosol] + Cadmium [periplasm]
   Genes: WP_027675106.1

29. Cadmium (+2) transport in via permease (no H+)
   Cadmium [periplasm] => Cadmium [cytosol]

30. Cadmium (Cd+2) transport out via proton antiport (periplasm)
   Cadmium [cytosol] + H+ [periplasm] => H+ [cytosol] + Cadmium [periplasm]
   Genes: WP_027675595.1 or WP_027677316.1

31. Cobalt (Co+2) ABC transporter (periplasm)
   ATP [cytosol] + Co2+ [cytosol] + H2O [cytosol] => ADP [cytosol] + H+ [cytosol] + Phosphate [cytosol] + Co2+ [periplasm]
   Genes: WP_027675106.1

32. Cobalt transport in via permease (no H+)
   Co2+ [periplasm] => Co2+ [cytosol]
   Genes: WP_027673919.1

33. Cobalt (Co+2) transport out via proton antiport (periplasm)
   Co2+ [cytosol] + H+ [periplasm] => H+ [cytosol] + Co2+ [periplasm]
   Genes: WP_027675595.1 or WP_027677316.1

34. Copper (Cu+2) ABC transporter (periplasm), EC 3.6.3.4
   ATP [cytosol] + Cu2+ [cytosol] + H2O [cytosol] => ADP [cytosol] + H+ [cytosol] + Phosphate [cytosol] + Cu2+ [periplasm]
   Genes: WP_027675106.1 or WP_027676892.1

35. Copper transport in via permease (no H+)
   Cu2+ [periplasm] => Cu2+ [cytosol]

36. Potassium ABC transporter (periplasm), EC 3.6.3.12
   ATP [cytosol] + H2O [cytosol] + Potassium [periplasm] => ADP [cytosol] + H+ [cytosol] + Potassium [cytosol] + Phosphate [cytosol]
   Genes: WP_027673722.1 and WP_027673723.1 and WP_027673724.1

37. Potassium transport out via proton antiport (periplasm)
   Potassium [cytosol] + H+ [periplasm] => H+ [cytosol] + Potassium [periplasm]
   Genes: WP_027673384.1 or WP_027674278.1 or WP_027676791.1

38. Potassium transport in via proton symport (periplasm)
   H+ [periplasm] + Potassium [periplasm] => H+ [cytosol] + Potassium [cytosol]
   Genes: WP_027673219.1 or WP_037170686.1 or (WP_027673219.1 and WP_027675830.1)

39. Manganese (Mn+2) transport out via proton antiport (periplasm)
   Mn2+ [cytosol] + H+ [periplasm] => H+ [cytosol] + Mn2+ [periplasm]
   Genes: WP_027675595.1 or WP_027677316.1

40. Manganese Mn2 transport via ABC system periplasm, EC 3.6.3.35
   ATP [cytosol] + H2O [cytosol] + Mn2+ [periplasm] => ADP [cytosol] + H+ [cytosol] + Mn2+ [cytosol] + Phosphate [cytosol]
   Genes: WP_027676930.1 and WP_027676931.1 and WP_027676932.1 and WP_027676933.1

41. Nickle (Ni+2) ABC transporter (periplasm), EC 3.6.3.24
   ATP [cytosol] + H2O [cytosol] + Nickel [cytosol] => ADP [cytosol] + H+ [cytosol] + Phosphate [cytosol] + Nickel [periplasm]
   Genes: WP_027675106.1

42. Nickel (+2) transport in via permease (no H+)
   Nickel [periplasm] => Nickel [cytosol]
   Genes: WP_027673919.1

43. Nickle (Ni+2) transport out via proton antiport (periplasm)
   Nickel [cytosol] + H+ [periplasm] => H+ [cytosol] + Nickel [periplasm]
   Genes: WP_027675595.1 or WP_027677316.1

44. Zinc (Zn+2) ABC transporter, efflux (periplasm), EC 3.6.3.5
   ATP [cytosol] + H2O [cytosol] + Zinc [cytosol] => ADP [cytosol] + H+ [cytosol] + Phosphate [cytosol] + Zinc [periplasm]
   Genes: WP_027675106.1

45. Zinc (Zn+2) transport via ABC system (periplasm), EC 3.6.3.5
   ATP [cytosol] + H2O [cytosol] + Zinc [periplasm] => ADP [cytosol] + H+ [cytosol] + Phosphate [cytosol] + Zinc [cytosol]
   Genes: WP_027673254.1 and WP_027673255.1 and WP_027673256.1

46. Zinc (Zn+2) transport out via proton antiport (periplasm)
   Zinc [cytosol] + H+ [periplasm] => H+ [cytosol] + Zinc [periplasm]
   Genes: WP_027675595.1 or WP_027677316.1

Genes: WP_027674278.1, WP_027675106.1, WP_027675595.1, WP_027677316.1, WP_027675645.1, WP_027673919.1, WP_027676892.1, WP_051441342.1, WP_027674718.1, WP_027675984.1, WP_027675985.1, WP_084631454.1, WP_051441212.1, WP_027673722.1, WP_027673723.1, WP_027673724.1, WP_027673219.1, WP_037170686.1, WP_027675830.1, WP_027673384.1, WP_027676791.1, WP_027675437.1, WP_027676165.1, WP_027676930.1, WP_027676931.1, WP_027676932.1, WP_027676933.1, WP_027676740.1, WP_027676741.1, WP_037171600.1, WP_027675656.1, WP_027675657.1, WP_027675658.1, WP_027675659.1, WP_051441437.1, WP_027677262.1, WP_037170646.1, WP_027674914.1, WP_027673254.1, WP_027673255.1, WP_027673256.1

Subsystem: Inorganic Ion Transport and Metabolism